Biotin biosynthesis in Shewanella psychrophila

Class: Cofactor biosynthesis. Proteins placed by automatic annotation (unreviewed entries).

Sub-pathway: 7,8-diaminononanoate from 8-amino-7-oxononanoate (SAM route)
Step 1 of 1: adenosylmethionine--8-amino-7-oxononanoate transaminase (EC 2.6.1.62). Genes: bioA (Sps_01605, A0A1S6HMM8)
  (8S)-8-amino-7-oxononanoate + S-adenosyl-L-methionine = S-adenosyl-4-methylsulfanyl-2-oxobutanoate + (7R,8S)-7,8-diammoniononanoate [RHEA:16861]

Sub-pathway: biotin from 7,8-diaminononanoate
Step 1 of 2: dethiobiotin synthase (EC 6.3.3.3). Genes: bioD (Sps_01601, A0A1S6HML1)
  (7R,8S)-7,8-diammoniononanoate + CO2 + ATP = (4R,5S)-dethiobiotin + ADP + phosphate + 3 H(+) [RHEA:15805]
Step 2 of 2: biotin synthase (EC 2.8.1.6). Genes: bioB (Sps_01604, A0A1S6HMN8)
  (4R,5S)-dethiobiotin + (sulfur carrier)-SH + 2 reduced [2Fe-2S]-[ferredoxin] + 2 S-adenosyl-L-methionine = (sulfur carrier)-H + biotin + 2 5'-deoxyadenosine + 2 L-methionine + 2 oxidized [2Fe-2S]-[ferredoxin] [RHEA:22060]

Not placed at a step:
Member: pimeloyl-[acyl-carrier protein] methyl ester esterase (EC 3.1.1.85). Genes: bioH (Sps_00239, A0A1S6HIY0)
  6-carboxyhexanoyl-[ACP] methyl ester + H2O = 6-carboxyhexanoyl-[ACP] + methanol + H(+) [RHEA:42700]
